Organism: Photobacterium aquimaris. Proteins placed by automatic annotation (unreviewed entries).

Member: chorismate lyase (EC 4.1.3.40). Genes: ubiC (PAQU9191_02857, A0A1Y6L2B5)
  chorismate = 4-hydroxybenzoate + pyruvate [RHEA:16505]
Member: 4-hydroxybenzoate polyprenyltransferase (EC 2.5.1.39). Genes: ubiA (PAQU9191_02858, A0A1Y6L1P7)
  all-trans-octaprenyl diphosphate + 4-hydroxybenzoate = 4-hydroxy-3-(all-trans-octaprenyl)benzoate + diphosphate [RHEA:27782]
Member: 2-methoxy-6-polyprenyl-1,4-benzoquinol methylase (EC 2.1.1.201); demethylmenaquinone methyltransferase (EC 2.1.1.163). Genes: ubiE (PAQU9191_03240, A0A1B8I3P0)
  a 2-methoxy-6-(all-trans-polyprenyl)benzene-1,4-diol + S-adenosyl-L-methionine = a 5-methoxy-2-methyl-3-(all-trans-polyprenyl)benzene-1,4-diol + S-adenosyl-L-homocysteine + H(+) [RHEA:28286]
  a 2-demethylmenaquinol + S-adenosyl-L-methionine = a menaquinol + S-adenosyl-L-homocysteine + H(+) [RHEA:42640]
Member: 3-demethylubiquinol 3-O-methyltransferase (EC 2.1.1.64); 2-polyprenyl-6-hydroxyphenol methylase (EC 2.1.1.222). Genes: ubiG (PAQU9191_00364, A0A1Y6KUW5)
  a 3-demethylubiquinol + S-adenosyl-L-methionine = a ubiquinol + S-adenosyl-L-homocysteine + H(+) [RHEA:44380]
  a 3-(all-trans-polyprenyl)benzene-1,2-diol + S-adenosyl-L-methionine = a 2-methoxy-6-(all-trans-polyprenyl)phenol + S-adenosyl-L-homocysteine + H(+) [RHEA:31411]
Other members. Genes: ubiK (PAQU9191_03775, A0A1B8I0N9), ubiH (PAQU9191_02608, A0A1Y6KZ16), yhbU_3 (PAQU9191_03022, A0A1Y6KZX0), ubiV (PAQU9191_03023, A0A1Y6KZY0), ubiJ (PAQU9191_03241, A0A1Y6L0H2), ubiB_2 (PAQU9191_03242, A0A1Y6L0H5), ubiI (PAQU9191_02609, A0A1Y6L1N8), ubiD (PAQU9191_03747, A0A1Y6L1V4), ubiF (PAQU9191_02370, A0A1Y6L3A9), ubiT (PAQU9191_03020, A0A1Y6L591)

Pathway: ubiquinone biosynthesis (cofactor biosynthesis) in Photobacterium aquimaris.
